# OBART01G25240 targets (part 8 of 8)

Organism: Oryza barthii
Source: PlantRegMap
Method: promoter scan with the factor's binding motif, no further support

Genes with the motif in their promoter, continued:
OBART11G00230, OBART11G00270, OBART11G00280, OBART11G00290, OBART11G00330, OBART11G00340, OBART11G00350, OBART11G00400, OBART11G00410, OBART11G00450, OBART11G00480, OBART11G00490, OBART11G00510, OBART11G00520, OBART11G00540, OBART11G00560, OBART11G00580, OBART11G00590, OBART11G00600, OBART11G00630, OBART11G00640, OBART11G00660, OBART11G00670, OBART11G00730, OBART11G00750,
OBART11G00760, OBART11G00770, OBART11G00810, OBART11G00840, OBART11G00860, OBART11G00900, OBART11G00990, OBART11G01050, OBART11G01080, OBART11G01160, OBART11G01180, OBART11G01200, OBART11G01210, OBART11G01230, OBART11G01250, OBART11G01260, OBART11G01280, OBART11G01290, OBART11G01330, OBART11G01340, OBART11G01370, OBART11G01390, OBART11G01460, OBART11G01480, OBART11G01500,
OBART11G01510, OBART11G01520, OBART11G01530, OBART11G01540, OBART11G01640, OBART11G01650, OBART11G01660, OBART11G01670, OBART11G01680, OBART11G01700, OBART11G01720, OBART11G01760, OBART11G01790, OBART11G01810, OBART11G01820, OBART11G01830, OBART11G01930, OBART11G01950, OBART11G01970, OBART11G01980, OBART11G02040, OBART11G02070, OBART11G02090, OBART11G02100, OBART11G02210,
OBART11G02290, OBART11G02340, OBART11G02360, OBART11G02370, OBART11G02380, OBART11G02420, OBART11G02440, OBART11G02470, OBART11G02480, OBART11G02490, OBART11G02500, OBART11G02540, OBART11G02570, OBART11G02620, OBART11G02640, OBART11G02670, OBART11G02680, OBART11G02690, OBART11G02740, OBART11G02750, OBART11G02780, OBART11G02790, OBART11G02800, OBART11G02810, OBART11G02820,
OBART11G02860, OBART11G02870, OBART11G02900, OBART11G02930, OBART11G02940, OBART11G02950, OBART11G02960, OBART11G02970, OBART11G03000, OBART11G03030, OBART11G03050, OBART11G03060, OBART11G03080, OBART11G03110, OBART11G03130, OBART11G03140, OBART11G03160, OBART11G03170, OBART11G03190, OBART11G03200, OBART11G03210, OBART11G03220, OBART11G03260, OBART11G03270, OBART11G03290,
OBART11G03300, OBART11G03310, OBART11G03340, OBART11G03370, OBART11G03410, OBART11G03440, OBART11G03500, OBART11G03510, OBART11G03540, OBART11G03550, OBART11G03560, OBART11G03580, OBART11G03630, OBART11G03640, OBART11G03670, OBART11G03700, OBART11G03710, OBART11G03720, OBART11G03730, OBART11G03760, OBART11G03770, OBART11G03780, OBART11G03790, OBART11G03810, OBART11G03820,
OBART11G03840, OBART11G03850, OBART11G03860, OBART11G03900, OBART11G03920, OBART11G03990, OBART11G04000, OBART11G04010, OBART11G04030, OBART11G04040, OBART11G04070, OBART11G04080, OBART11G04090, OBART11G04120, OBART11G04130, OBART11G04140, OBART11G04160, OBART11G04180, OBART11G04220, OBART11G04230, OBART11G04240, OBART11G04330, OBART11G04340, OBART11G04350, OBART11G04360,
OBART11G04400, OBART11G04430, OBART11G04490, OBART11G04510, OBART11G04530, OBART11G04540, OBART11G04560, OBART11G04570, OBART11G04640, OBART11G04650, OBART11G04660, OBART11G04690, OBART11G04700, OBART11G04720, OBART11G04750, OBART11G04760, OBART11G04770, OBART11G04790, OBART11G04800, OBART11G04810, OBART11G04830, OBART11G04930, OBART11G04940, OBART11G04970, OBART11G05030,
OBART11G05040, OBART11G05050, OBART11G05060, OBART11G05080, OBART11G05100, OBART11G05210, OBART11G05250, OBART11G05290, OBART11G05320, OBART11G05340, OBART11G05350, OBART11G05370, OBART11G05380, OBART11G05400, OBART11G05410, OBART11G05420, OBART11G05430, OBART11G05440, OBART11G05460, OBART11G05490, OBART11G05510, OBART11G05520, OBART11G05540, OBART11G05570, OBART11G05590,
OBART11G05610, OBART11G05620, OBART11G05630, OBART11G05650, OBART11G05670, OBART11G05680, OBART11G05700, OBART11G05720, OBART11G05730, OBART11G05740, OBART11G05810, OBART11G05830, OBART11G05870, OBART11G05900, OBART11G05910, OBART11G05920, OBART11G05930, OBART11G05940, OBART11G05980, OBART11G05990, OBART11G06000, OBART11G06010, OBART11G06040, OBART11G06080, OBART11G06120,
OBART11G06140, OBART11G06160, OBART11G06190, OBART11G06230, OBART11G06240, OBART11G06300, OBART11G06310, OBART11G06320, OBART11G06380, OBART11G06430, OBART11G06460, OBART11G06470, OBART11G06530, OBART11G06540, OBART11G06560, OBART11G06630, OBART11G06660, OBART11G06670, OBART11G06680, OBART11G06690, OBART11G06700, OBART11G06740, OBART11G06760, OBART11G06770, OBART11G06790,
OBART11G06810, OBART11G06820, OBART11G06860, OBART11G06900, OBART11G06920, OBART11G06930, OBART11G06940, OBART11G06970, OBART11G06990, OBART11G07000, OBART11G07060, OBART11G07070, OBART11G07120, OBART11G07130, OBART11G07140, OBART11G07150, OBART11G07160, OBART11G07170, OBART11G07210, OBART11G07280, OBART11G07300, OBART11G07390, OBART11G07400, OBART11G07460, OBART11G07480,
OBART11G07490, OBART11G07500, OBART11G07520, OBART11G07530, OBART11G07550, OBART11G07610, OBART11G07640, OBART11G07650, OBART11G07670, OBART11G07690, OBART11G07700, OBART11G07750, OBART11G07760, OBART11G07810, OBART11G07820, OBART11G07830, OBART11G07850, OBART11G07870, OBART11G07890, OBART11G07900, OBART11G07910, OBART11G07940, OBART11G07950, OBART11G07960, OBART11G08030,
OBART11G08050, OBART11G08060, OBART11G08070, OBART11G08080, OBART11G08090, OBART11G08100, OBART11G08200, OBART11G08220, OBART11G08260, OBART11G08270, OBART11G08290, OBART11G08320, OBART11G08340, OBART11G08350, OBART11G08360, OBART11G08390, OBART11G08400, OBART11G08420, OBART11G08460, OBART11G08480, OBART11G08490, OBART11G08540, OBART11G08550, OBART11G08560, OBART11G08600,
OBART11G08620, OBART11G08700, OBART11G08720, OBART11G08750, OBART11G08820, OBART11G08830, OBART11G08860, OBART11G08870, OBART11G08950, OBART11G08960, OBART11G09000, OBART11G09010, OBART11G09040, OBART11G09060, OBART11G09080, OBART11G09090, OBART11G09100, OBART11G09110, OBART11G09130, OBART11G09150, OBART11G09170, OBART11G09190, OBART11G09220, OBART11G09230, OBART11G09280,
OBART11G09310, OBART11G09340, OBART11G09360, OBART11G09380, OBART11G09390, OBART11G09400, OBART11G09410, OBART11G09440, OBART11G09460, OBART11G09490, OBART11G09500, OBART11G09560, OBART11G09570, OBART11G09640, OBART11G09650, OBART11G09670, OBART11G09690, OBART11G09700, OBART11G09730, OBART11G09810, OBART11G09840, OBART11G09860, OBART11G09900, OBART11G10000, OBART11G10020,
OBART11G10030, OBART11G10040, OBART11G10080, OBART11G10180, OBART11G10210, OBART11G10270, OBART11G10290, OBART11G10300, OBART11G10310, OBART11G10320, OBART11G10360, OBART11G10400, OBART11G10410, OBART11G10440, OBART11G10460, OBART11G10490, OBART11G10500, OBART11G10530, OBART11G10570, OBART11G10580, OBART11G10610, OBART11G10630, OBART11G10730, OBART11G10760, OBART11G10770,
OBART11G10780, OBART11G10850, OBART11G10870, OBART11G10880, OBART11G10890, OBART11G10900, OBART11G10970, OBART11G10980, OBART11G10990, OBART11G11030, OBART11G11050, OBART11G11060, OBART11G11080, OBART11G11090, OBART11G11120, OBART11G11140, OBART11G11150, OBART11G11160, OBART11G11220, OBART11G11250, OBART11G11290, OBART11G11300, OBART11G11320, OBART11G11330, OBART11G11370,
OBART11G11430, OBART11G11520, OBART11G11570, OBART11G11580, OBART11G11590, OBART11G11630, OBART11G11650, OBART11G11680, OBART11G11690, OBART11G11730, OBART11G11770, OBART11G11780, OBART11G11790, OBART11G11850, OBART11G11880, OBART11G11970, OBART11G12030, OBART11G12040, OBART11G12050, OBART11G12060, OBART11G12110, OBART11G12120, OBART11G12130, OBART11G12140, OBART11G12180,
OBART11G12190, OBART11G12290, OBART11G12300, OBART11G12360, OBART11G12370, OBART11G12450, OBART11G12530, OBART11G12600, OBART11G12610, OBART11G12620, OBART11G12630, OBART11G12640, OBART11G12660, OBART11G12670, OBART11G12680, OBART11G12720, OBART11G12730, OBART11G12740, OBART11G12750, OBART11G12840, OBART11G12860, OBART11G12910, OBART11G12920, OBART11G12930, OBART11G12940,
OBART11G12950, OBART11G12960, OBART11G13050, OBART11G13060, OBART11G13080, OBART11G13090, OBART11G13240, OBART11G13250, OBART11G13310, OBART11G13320, OBART11G13330, OBART11G13340, OBART11G13350, OBART11G13390, OBART11G13430, OBART11G13440, OBART11G13470, OBART11G13480, OBART11G13500, OBART11G13510, OBART11G13520, OBART11G13550, OBART11G13630, OBART11G13640, OBART11G13650,
OBART11G13680, OBART11G13690, OBART11G13720, OBART11G13750, OBART11G13830, OBART11G13840, OBART11G13850, OBART11G13860, OBART11G13910, OBART11G13930, OBART11G14020, OBART11G14150, OBART11G14200, OBART11G14220, OBART11G14230, OBART11G14240, OBART11G14260, OBART11G14270, OBART11G14290, OBART11G14320, OBART11G14330, OBART11G14440, OBART11G14480, OBART11G14510, OBART11G14540,
OBART11G14550, OBART11G14570, OBART11G14580, OBART11G14630, OBART11G14690, OBART11G14750, OBART11G14760, OBART11G14770, OBART11G14810, OBART11G14820, OBART11G14830, OBART11G14840, OBART11G14860, OBART11G14870, OBART11G15010, OBART11G15050, OBART11G15080, OBART11G15090, OBART11G15100, OBART11G15110, OBART11G15120, OBART11G15160, OBART11G15200, OBART11G15220, OBART11G15240,
OBART11G15250, OBART11G15260, OBART11G15270, OBART11G15300, OBART11G15320, OBART11G15350, OBART11G15360, OBART11G15400, OBART11G15420, OBART11G15430, OBART11G15440, OBART11G15490, OBART11G15520, OBART11G15530, OBART11G15540, OBART11G15550, OBART11G15560, OBART11G15570, OBART11G15580, OBART11G15590, OBART11G15620, OBART11G15630, OBART11G15650, OBART11G15660, OBART11G15670,
OBART11G15700, OBART11G15720, OBART11G15790, OBART11G15810, OBART11G15820, OBART11G15840, OBART11G15850, OBART11G15860, OBART11G15880, OBART11G15890, OBART11G15900, OBART11G15910, OBART11G15950, OBART11G15960, OBART11G15990, OBART11G16010, OBART11G16030, OBART11G16040, OBART11G16050, OBART11G16060, OBART11G16080, OBART11G16130, OBART11G16150, OBART11G16160, OBART11G16200,
OBART11G16210, OBART11G16260, OBART11G16270, OBART11G16280, OBART11G16290, OBART11G16310, OBART11G16320, OBART11G16340, OBART11G16360, OBART11G16370, OBART11G16380, OBART11G16430, OBART11G16460, OBART11G16480, OBART11G16490, OBART11G16510, OBART11G16520, OBART11G16530, OBART11G16540, OBART11G16550, OBART11G16570, OBART11G16580, OBART11G16590, OBART11G16620, OBART11G16630,
OBART11G16640, OBART11G16660, OBART11G16670, OBART11G16680, OBART11G16700, OBART11G16710, OBART11G16730, OBART11G16750, OBART11G16780, OBART11G16820, OBART11G16830, OBART11G16870, OBART11G16900, OBART11G16930, OBART11G17040, OBART11G17050, OBART11G17060, OBART11G17120, OBART11G17200, OBART11G17240, OBART11G17260, OBART11G17270, OBART11G17290, OBART11G17330, OBART11G17340,
OBART11G17400, OBART11G17420, OBART11G17450, OBART11G17500, OBART11G17520, OBART11G17540, OBART11G17550, OBART11G17560, OBART11G17610, OBART11G17640, OBART11G17650, OBART11G17660, OBART11G17680, OBART11G17700, OBART11G17720, OBART11G17750, OBART11G17760, OBART11G17790, OBART11G17800, OBART11G17810, OBART11G17820, OBART11G17850, OBART11G17910, OBART11G17950, OBART11G17970,
OBART11G17980, OBART11G17990, OBART11G18000, OBART11G18030, OBART11G18040, OBART11G18050, OBART11G18080, OBART11G18110, OBART11G18120, OBART11G18150, OBART11G18170, OBART11G18180, OBART11G18190, OBART11G18230, OBART11G18240, OBART11G18290, OBART11G18310, OBART11G18320, OBART11G18330, OBART11G18340, OBART11G18350, OBART11G18380, OBART11G18400, OBART11G18520, OBART11G18550,
OBART11G18590, OBART11G18620, OBART11G18630, OBART11G18670, OBART11G18690, OBART11G18700, OBART11G18710, OBART11G18720, OBART11G18740, OBART11G18750, OBART11G18770, OBART11G18790, OBART11G18830, OBART11G18840, OBART11G18850, OBART11G18890, OBART11G18940, OBART11G18950, OBART11G18960, OBART11G18980, OBART11G18990, OBART11G19030, OBART11G19060, OBART11G19120, OBART11G19130,
OBART11G19160, OBART11G19210, OBART11G19220, OBART11G19230, OBART11G19240, OBART11G19250, OBART11G19280, OBART11G19290, OBART11G19320, OBART11G19350, OBART11G19380, OBART11G19400, OBART11G19420, OBART11G19510, OBART11G19600, OBART11G19620, OBART11G19630, OBART11G19670, OBART11G19680, OBART11G19710, OBART11G19730, OBART11G19740, OBART11G19800, OBART11G19840, OBART11G19850,
OBART11G19870, OBART11G19890, OBART11G19910, OBART11G19930, OBART11G19950, OBART11G19980, OBART11G20010, OBART11G20020, OBART11G20030, OBART11G20060, OBART11G20070, OBART11G20080, OBART11G20100, OBART11G20140, OBART11G20200, OBART11G20210, OBART11G20240, OBART11G20250, OBART11G20280, OBART11G20290, OBART11G20300, OBART11G20320, OBART11G20340, OBART11G20390, OBART11G20400,
OBART11G20410, OBART11G20450, OBART11G20500, OBART11G20510, OBART11G20520, OBART11G20540, OBART11G20570, OBART11G20590, OBART11G20660, OBART11G20670, OBART11G20690, OBART11G20700, OBART11G20710, OBART11G20720, OBART11G20730, OBART11G20770, OBART11G20780, OBART11G20800, OBART11G20830, OBART11G20850, OBART11G20920, OBART11G20940, OBART11G20950, OBART11G20960, OBART11G20970,
OBART11G20980, OBART11G20990, OBART11G21000, OBART11G21010, OBART11G21020, OBART11G21040, OBART11G21050, OBART11G21060, OBART11G21080, OBART11G21100, OBART11G21170, OBART11G21230, OBART11G21270, OBART11G21280, OBART11G21460, OBART11G21480, OBART11G21570, OBART11G21620, OBART11G21640, OBART11G21650, OBART11G21660, OBART11G21690, OBART11G21700, OBART11G21710, OBART11G21740,
OBART11G21760, OBART11G21770, OBART11G21780, OBART11G21790, OBART11G21800, OBART11G21850, OBART11G21890, OBART11G21910, OBART11G21960, OBART11G21990, OBART11G22000, OBART11G22010, OBART11G22040, OBART11G22050, OBART11G22110, OBART11G22150, OBART11G22190, OBART11G22200, OBART11G22210, OBART11G22310, OBART11G22430, OBART11G22460, OBART11G22530, OBART11G22540, OBART11G22550,
OBART11G22560, OBART11G22570, OBART11G22590, OBART11G22600, OBART11G22640, OBART11G22650, OBART11G22660, OBART11G22730, OBART11G22760, OBART11G22820, OBART11G22860, OBART11G22880, OBART11G23000, OBART11G23070, OBART11G23080, OBART11G23110, OBART11G23120, OBART11G23130, OBART11G23200, OBART11G23220, OBART11G23350, OBART11G23370, OBART11G23380, OBART11G23390, OBART11G23460,
OBART11G23470, OBART11G23490, OBART11G23500, OBART11G23510, OBART11G23550, OBART11G23590, OBART11G23610, OBART11G23620, OBART11G23630, OBART11G23640, OBART11G23660, OBART11G23730, OBART11G23780, OBART11G23800, OBART11G23820, OBART11G23840, OBART11G23870, OBART12G00020, OBART12G00040, OBART12G00050, OBART12G00120, OBART12G00130, OBART12G00240, OBART12G00250, OBART12G00260,
OBART12G00300, OBART12G00310, OBART12G00320, OBART12G00400, OBART12G00420, OBART12G00430, OBART12G00440, OBART12G00450, OBART12G00470, OBART12G00480, OBART12G00510, OBART12G00550, OBART12G00570, OBART12G00580, OBART12G00630, OBART12G00660, OBART12G00680, OBART12G00690, OBART12G00730, OBART12G00770, OBART12G00790, OBART12G00830, OBART12G00900, OBART12G00920, OBART12G00940,
OBART12G00960, OBART12G00980, OBART12G01040, OBART12G01060, OBART12G01070, OBART12G01090, OBART12G01110, OBART12G01210, OBART12G01220, OBART12G01230, OBART12G01240, OBART12G01250, OBART12G01260, OBART12G01360, OBART12G01370, OBART12G01390, OBART12G01410, OBART12G01430, OBART12G01440, OBART12G01450, OBART12G01470, OBART12G01650, OBART12G01660, OBART12G01680, OBART12G01730,
OBART12G01750, OBART12G01760, OBART12G01800, OBART12G01810, OBART12G01820, OBART12G01830, OBART12G01880, OBART12G01890, OBART12G01960, OBART12G01980, OBART12G02000, OBART12G02030, OBART12G02070, OBART12G02080, OBART12G02090, OBART12G02130, OBART12G02150, OBART12G02190, OBART12G02220, OBART12G02260, OBART12G02270, OBART12G02280, OBART12G02290, OBART12G02310, OBART12G02340,
OBART12G02360, OBART12G02370, OBART12G02380, OBART12G02410, OBART12G02420, OBART12G02460, OBART12G02490, OBART12G02500, OBART12G02510, OBART12G02550, OBART12G02560, OBART12G02570, OBART12G02590, OBART12G02610, OBART12G02620, OBART12G02640, OBART12G02700, OBART12G02740, OBART12G02750, OBART12G02760, OBART12G02770, OBART12G02800, OBART12G02810, OBART12G02850, OBART12G02880,
OBART12G02900, OBART12G02910, OBART12G02950, OBART12G02970, OBART12G02980, OBART12G02990, OBART12G03000, OBART12G03010, OBART12G03020, OBART12G03040, OBART12G03050, OBART12G03060, OBART12G03070, OBART12G03080, OBART12G03100, OBART12G03120, OBART12G03130, OBART12G03190, OBART12G03210, OBART12G03230, OBART12G03250, OBART12G03290, OBART12G03300, OBART12G03310, OBART12G03320,
OBART12G03370, OBART12G03380, OBART12G03390, OBART12G03420, OBART12G03430, OBART12G03440, OBART12G03450, OBART12G03510, OBART12G03530, OBART12G03540, OBART12G03550, OBART12G03560, OBART12G03580, OBART12G03620, OBART12G03640, OBART12G03650, OBART12G03660, OBART12G03670, OBART12G03690, OBART12G03710, OBART12G03730, OBART12G03750, OBART12G03760, OBART12G03790, OBART12G03800,
OBART12G03810, OBART12G03820, OBART12G03850, OBART12G03880, OBART12G03950, OBART12G03980, OBART12G04000, OBART12G04020, OBART12G04030, OBART12G04040, OBART12G04050, OBART12G04060, OBART12G04080, OBART12G04090, OBART12G04110, OBART12G04120, OBART12G04130, OBART12G04140, OBART12G04160, OBART12G04180, OBART12G04190, OBART12G04200, OBART12G04220, OBART12G04230, OBART12G04270,
OBART12G04290, OBART12G04310, OBART12G04320, OBART12G04340, OBART12G04370, OBART12G04400, OBART12G04420, OBART12G04430, OBART12G04440, OBART12G04450, OBART12G04520, OBART12G04590, OBART12G04600, OBART12G04630, OBART12G04650, OBART12G04670, OBART12G04680, OBART12G04700, OBART12G04720, OBART12G04730, OBART12G04740, OBART12G04790, OBART12G04810, OBART12G04820, OBART12G04830,
OBART12G04840, OBART12G04850, OBART12G04860, OBART12G04900, OBART12G04910, OBART12G04920, OBART12G04930, OBART12G04940, OBART12G04960, OBART12G05000, OBART12G05010, OBART12G05020, OBART12G05050, OBART12G05090, OBART12G05110, OBART12G05120, OBART12G05180, OBART12G05200, OBART12G05230, OBART12G05260, OBART12G05290, OBART12G05300, OBART12G05320, OBART12G05330, OBART12G05350,
OBART12G05410, OBART12G05430, OBART12G05440, OBART12G05520, OBART12G05530, OBART12G05600, OBART12G05620, OBART12G05630, OBART12G05660, OBART12G05680, OBART12G05690, OBART12G05730, OBART12G05740, OBART12G05790, OBART12G05800, OBART12G05970, OBART12G05980, OBART12G05990, OBART12G06000, OBART12G06040, OBART12G06130, OBART12G06140, OBART12G06200, OBART12G06210, OBART12G06240,
OBART12G06250, OBART12G06280, OBART12G06300, OBART12G06360, OBART12G06370, OBART12G06380, OBART12G06390, OBART12G06430, OBART12G06470, OBART12G06480, OBART12G06490, OBART12G06530, OBART12G06550, OBART12G06580, OBART12G06610, OBART12G06630, OBART12G06640, OBART12G06650, OBART12G06680, OBART12G06700, OBART12G06710, OBART12G06720, OBART12G06740, OBART12G06750, OBART12G06840,
OBART12G06850, OBART12G06860, OBART12G06900, OBART12G06920, OBART12G06970, OBART12G07060, OBART12G07070, OBART12G07100, OBART12G07130, OBART12G07160, OBART12G07190, OBART12G07200, OBART12G07220, OBART12G07250, OBART12G07260, OBART12G07270, OBART12G07280, OBART12G07290, OBART12G07300, OBART12G07310, OBART12G07400, OBART12G07410, OBART12G07420, OBART12G07430, OBART12G07440,
OBART12G07450, OBART12G07460, OBART12G07470, OBART12G07490, OBART12G07520, OBART12G07540, OBART12G07550, OBART12G07590, OBART12G07610, OBART12G07710, OBART12G07720, OBART12G07730, OBART12G07750, OBART12G07760, OBART12G07780, OBART12G07800, OBART12G07820, OBART12G07840, OBART12G07850, OBART12G07870, OBART12G07880, OBART12G07890, OBART12G07900, OBART12G07910, OBART12G07930,
OBART12G07990, OBART12G08000, OBART12G08040, OBART12G08060, OBART12G08080, OBART12G08110, OBART12G08120, OBART12G08130, OBART12G08150, OBART12G08170, OBART12G08190, OBART12G08240, OBART12G08270, OBART12G08300, OBART12G08320, OBART12G08340, OBART12G08360, OBART12G08370, OBART12G08410, OBART12G08420, OBART12G08450, OBART12G08460, OBART12G08470, OBART12G08520, OBART12G08560,
OBART12G08570, OBART12G08580, OBART12G08590, OBART12G08610, OBART12G08620, OBART12G08650, OBART12G08720, OBART12G08730, OBART12G08760, OBART12G08770, OBART12G08790, OBART12G08800, OBART12G08820, OBART12G08850, OBART12G08880, OBART12G08890, OBART12G08900, OBART12G08960, OBART12G08990, OBART12G09010, OBART12G09020, OBART12G09040, OBART12G09050, OBART12G09060, OBART12G09120,
OBART12G09140, OBART12G09160, OBART12G09170, OBART12G09190, OBART12G09220, OBART12G09250, OBART12G09260, OBART12G09290, OBART12G09320, OBART12G09330, OBART12G09360, OBART12G09380, OBART12G09390, OBART12G09410, OBART12G09430, OBART12G09440, OBART12G09450, OBART12G09460, OBART12G09470, OBART12G09480, OBART12G09500, OBART12G09510, OBART12G09520, OBART12G09560, OBART12G09650,
OBART12G09660, OBART12G09690, OBART12G09700, OBART12G09710, OBART12G09750, OBART12G09760, OBART12G09780, OBART12G09820, OBART12G09970, OBART12G09980, OBART12G10000, OBART12G10010, OBART12G10040, OBART12G10050, OBART12G10080, OBART12G10110, OBART12G10140, OBART12G10170, OBART12G10180, OBART12G10190, OBART12G10230, OBART12G10270, OBART12G10290, OBART12G10320, OBART12G10330,
OBART12G10360, OBART12G10370, OBART12G10430, OBART12G10510, OBART12G10550, OBART12G10600, OBART12G10680, OBART12G10690, OBART12G10730, OBART12G10750, OBART12G10820, OBART12G10890, OBART12G10910, OBART12G10930, OBART12G10970, OBART12G10980, OBART12G11080, OBART12G11160, OBART12G11190, OBART12G11210, OBART12G11240, OBART12G11250, OBART12G11260, OBART12G11320, OBART12G11460,
OBART12G11470, OBART12G11480, OBART12G11540, OBART12G11550, OBART12G11630, OBART12G11680, OBART12G11700, OBART12G11720, OBART12G11730, OBART12G11750, OBART12G11760, OBART12G11770, OBART12G11820, OBART12G11830, OBART12G11840, OBART12G11850, OBART12G11860, OBART12G11880, OBART12G11890, OBART12G11950, OBART12G12000, OBART12G12070, OBART12G12080, OBART12G12090, OBART12G12150,
OBART12G12230, OBART12G12260, OBART12G12270, OBART12G12300, OBART12G12350, OBART12G12360, OBART12G12390, OBART12G12440, OBART12G12450, OBART12G12460, OBART12G12480, OBART12G12490, OBART12G12500, OBART12G12510, OBART12G12610, OBART12G12620, OBART12G12640, OBART12G12680, OBART12G12700, OBART12G12710, OBART12G12720, OBART12G12730, OBART12G12790, OBART12G12800, OBART12G12810,
OBART12G12820, OBART12G12830, OBART12G12880, OBART12G12900, OBART12G12920, OBART12G12950, OBART12G12960, OBART12G13010, OBART12G13030, OBART12G13040, OBART12G13060, OBART12G13070, OBART12G13080, OBART12G13110, OBART12G13130, OBART12G13150, OBART12G13200, OBART12G13210, OBART12G13220, OBART12G13230, OBART12G13240, OBART12G13260, OBART12G13270, OBART12G13280, OBART12G13300,
OBART12G13310, OBART12G13340, OBART12G13350, OBART12G13360, OBART12G13390, OBART12G13400, OBART12G13430, OBART12G13520, OBART12G13530, OBART12G13540, OBART12G13550, OBART12G13600, OBART12G13610, OBART12G13640, OBART12G13650, OBART12G13660, OBART12G13680, OBART12G13690, OBART12G13710, OBART12G13720, OBART12G13730, OBART12G13740, OBART12G13820, OBART12G13830, OBART12G13860,
OBART12G13870, OBART12G13880, OBART12G13890, OBART12G13950, OBART12G14030, OBART12G14050, OBART12G14120, OBART12G14140, OBART12G14150, OBART12G14170, OBART12G14220, OBART12G14250, OBART12G14270, OBART12G14310, OBART12G14320, OBART12G14340, OBART12G14380, OBART12G14400, OBART12G14410, OBART12G14420, OBART12G14430, OBART12G14440, OBART12G14450, OBART12G14460, OBART12G14470,
OBART12G14490, OBART12G14500, OBART12G14540, OBART12G14580, OBART12G14590, OBART12G14600, OBART12G14610, OBART12G14620, OBART12G14630, OBART12G14640, OBART12G14650, OBART12G14700, OBART12G14740, OBART12G14770, OBART12G14820, OBART12G14830, OBART12G14840, OBART12G14880, OBART12G14890, OBART12G14910, OBART12G14930, OBART12G14940, OBART12G15000, OBART12G15010, OBART12G15040,
OBART12G15090, OBART12G15100, OBART12G15110, OBART12G15130, OBART12G15140, OBART12G15170, OBART12G15180, OBART12G15190, OBART12G15220, OBART12G15240, OBART12G15260, OBART12G15270, OBART12G15320, OBART12G15330, OBART12G15340, OBART12G15350, OBART12G15360, OBART12G15430, OBART12G15440, OBART12G15450, OBART12G15470, OBART12G15490, OBART12G15500, OBART12G15510, OBART12G15520,
OBART12G15530, OBART12G15540, OBART12G15550, OBART12G15560, OBART12G15570, OBART12G15590, OBART12G15630, OBART12G15690, OBART12G15720, OBART12G15740, OBART12G15770, OBART12G15790, OBART12G15800, OBART12G15810, OBART12G15820, OBART12G15830, OBART12G15920, OBART12G15930, OBART12G15980, OBART12G15990, OBART12G16000, OBART12G16030, OBART12G16060, OBART12G16070, OBART12G16090,
OBART12G16100, OBART12G16120, OBART12G16140, OBART12G16150, OBART12G16160, OBART12G16170, OBART12G16200, OBART12G16220, OBART12G16230, OBART12G16240, OBART12G16250, OBART12G16270, OBART12G16280, OBART12G16300, OBART12G16310, OBART12G16320, OBART12G16330, OBART12G16370, OBART12G16380, OBART12G16450, OBART12G16530, OBART12G16540, OBART12G16560, OBART12G16600, OBART12G16610,
OBART12G16620, OBART12G16630, OBART12G16640, OBART12G16650, OBART12G16660, OBART12G16690, OBART12G16720, OBART12G16730, OBART12G16750, OBART12G16760, OBART12G16790, OBART12G16840, OBART12G16860, OBART12G16870, OBART12G16900, OBART12G16980, OBART12G17050, OBART12G17070, OBART12G17100, OBART12G17160, OBART12G17170, OBART12G17180, OBART12G17220, OBART12G17230, OBART12G17240,
OBART12G17250, OBART12G17270, OBART12G17280, OBART12G17300, OBART12G17340, OBART12G17380, OBART12G17390, OBART12G17410, OBART12G17420, OBART12G17430, OBART12G17470, OBART12G17490, OBART12G17520, OBART12G17540, OBART12G17550, OBART12G17570, OBART12G17580, OBART12G17640, OBART12G17650, OBART12G17690, OBART12G17700, OBART12G17720, OBART12G17740, OBART12G17760, OBART12G17800,
OBART12G17820, OBART12G17860, OBART12G17890, OBART12G17910, OBART12G17920, OBART12G17930, OBART12G17960, OBART12G17970, OBART12G18000, OBART12G18010, OBART12G18020, OBART12G18050, OBART12G18060, OBART12G18070, OBART12G18080, OBART12G18090, OBART12G18140, OBART12G18150, OBART12G18160, OBART12G18190, OBART12G18230, OBART12G18240, OBART12G18260, OBART12G18270, OBART12G18290,
OBART12G18310, OBART12G18320, OBART12G18370, OBART12G18390, OBART12G18400, OBART12G18420, OBART12G18430, OBART12G18440, OBART12G18460, OBART12G18470, OBART12G18480, OBART12G18530, OBART12G18600, OBART12G18610, OBART12G18620, OBART12G18630, OBART12G18680, OBART12G18690, OBART12G18700, OBART12G18730, OBART12G18740, OBART12G18750, OBART12G18790, OBART12G18810, OBART12G18840,
OBART12G18850, OBART12G18860, OBART12G18870, OBART12G18880, OBART12G18910, OBART12G18920, OBART12G18930, OBART12G18940, OBART12G18980, OBART12G19000, OBART12G19040, OBART12G19090, OBART12G19100, OBART12G19130, OBART12G19140, OBART12G19150, OBART12G19160, OBART12G19170, OBART12G19180, OBART12G19190, OBART12G19200, OBART12G19220, OBART12G19230, OBART12G19280, OBART12G19290,
OBART12G19300, OBART12G19310, OBART12G19320, OBART12G19340, OBART12G19360, OBART12G19370, OBART12G19410, OBART12G19420, OBART12G19440, OBART12G19450, OBART12G19460, OBART12G19470, OBART12G19480, OBART12G19540, OBART12G19550, OBART12G19590, OBART12G19600, OBART12G19650, OBART12G19660, OBART12G19670, OBART12G19690, OBART12G19700, OBART12G19730, OBART12G19740, OBART12G19780,
OBART12G19810, OBART12G19820, OBART12G19890, OBART12G19900, OBART12G19910, OBART12G19940, OBART12G19970, OBART12G19990, OBART12G20030, OBART12G20050, OBART12G20060, OBART12G20070, OBART12G20090, OBART12G20110, OBART12G20150, OBART12G20170, OBART12G20180, OBART12G20260, OBART12G20270, OBART12G20280, OBARTa0025D24.13, OBARTa0026G07.2, OBARTa0026G07.21, OBARTa0033B20.6, OBARTa0044N24.18-1,
OBARTa0081N18.16, PFK, PFP-ALPHA, PSD2, PURA, RBCS, TOP6A, TOP6B
